Glycosaminoglycan biosynthesis - chondroitin sulfate / dermatan sulfate - Astyanax mexicanus (Mexican tetra)
KEGG pathway amex00532
Organism: Astyanax mexicanus (Mexican tetra) (Eukaryotes > Animals > Fishes > Characiformes)
Genes are placed on KEGG's reference pathway by orthology. The organism may not use every step.
Class: Metabolism > Glycan biosynthesis and metabolism

Glycosaminoglycan biosynthesis, linkage tetrasaccharide (module M00057, complete in this genome)
(1) [Protein]-L-serine => (Xyl)1 (Ser)1. UDP-D-xylose + [Protein]-L-serine <=> UDP + G00154 (R05925, EC 2.4.2.26). Catalysed by protein xylosyltransferase: xylt2 (103031104), xylt1 (103042681).
(2) (Xyl)1 (Ser)1 => (Gal)1 (Xyl)1 (Ser)1. UDP-D-galactose + G00154 <=> UDP + G00155 (R05926, EC 2.4.1.133). Catalysed by xylosylprotein 4-beta-galactosyltransferase: b4galt7 (103030020).
(3) (Gal)1 (Xyl)1 (Ser)1 => (Gal)2 (Xyl)1 (Ser)1. UDP-D-galactose + G00155 <=> UDP + G00156 (R05927, EC 2.4.1.134). Catalysed by galactosylxylosylprotein 3-beta-galactosyltransferase: b3galt6 (103027814).
(4) (Gal)2 (Xyl)1 (Ser)1 => (Gal)2 (GlcA)1 (Xyl)1 (Ser)1. UDP-D-glucuronate + G00156 <=> UDP + G00157 (R05928, EC 2.4.1.135). Catalysed by galactosylgalactosylxylosylprotein 3-beta-glucuronosyltransferase 3: b3gat3 (103028547).

Glycosaminoglycan biosynthesis, chondroitin sulfate backbone (module M00058, complete in this genome)
(1) (Gal)2 (GlcA)1 (Xyl)1 (Ser)1 => (Gal)2 (GalNAc)1 (GlcA)1 (Xyl)1 (Ser)1. UDP-N-acetyl-D-galactosamine + G00157 <=> UDP + G00158 (R05929, EC 2.4.1.174). Catalysed by chondroitin sulfate N-acetylgalactosaminyltransferase 1/2: csgalnact1b (103021869), csgalnact2 (103029300), csgalnact1a (103045746).
(2) (Gal)2 (GalNAc)1 (GlcA)1 (Xyl)1 (Ser)1 => (Gal)2 (GalNAc)1 (GlcA)2 (Xyl)1 (Ser)1. UDP-D-glucuronate + G00158 <=> UDP + G00159 (R05931, EC 2.4.1.226). Catalysed by chondroitin polymerizing factor: chpfa (103040456), chpfb (103042931); chondroitin polymerizing factor 2: chpf2 (103021853); chondroitin sulfate synthase: chsy3 (103038686), chsy1 (103047541).
(3) (Gal)2 (GalNAc)1 (GlcA)2 (Xyl)1 (Ser)1 => (Gal)2 (GalNAc)2 (GlcA)2 (Xyl)1 (Ser)1. UDP-N-acetyl-D-galactosamine + G00159 <=> UDP + G00160 (R05932, EC 2.4.1.175). Catalysed by chondroitin polymerizing factor: chpfa, chpfb; chondroitin sulfate synthase: chsy3, chsy1.

Further reactions
  Chondroitin <=> Dermatan (R04104, EC 5.1.3.19). Catalysed by chondroitin-glucuronate 5-epimerase: dsela (103027565), dse (103027569), 103038414.

Other genes on the map
  chst11 (103021340): chondroitin 4-sulfotransferase 11 [K01017; EC 2.8.2.5]
  111190439: chondroitin 4-sulfotransferase 11 [K01017; EC 2.8.2.5]
  chst13 (111194051): chondroitin 4-sulfotransferase 11 [K01017; EC 2.8.2.5]
  chst3b (103025878): chondroitin 6-sulfotransferase 3 [K01020; EC 2.8.2.17]
  chst3a (103046358): chondroitin 6-sulfotransferase 3 [K01020; EC 2.8.2.17]
  103024245: dermatan/chondrotin sulfate uronyl 2-O-sulfotransferase UST [K03193; EC 2.8.2.-]
  usta (103025326): dermatan/chondrotin sulfate uronyl 2-O-sulfotransferase UST [K03193; EC 2.8.2.-]
  chst12a (103024328): chondroitin 4-sulfotransferase 12 [K04742; EC 2.8.2.5]
  103025937: chondroitin 4-sulfotransferase 12 [K04742; EC 2.8.2.5]
  chst7 (103036963): chondroitin 6-sulfotransferase 7 [K04743; EC 2.8.2.17]
  chst14 (103039455): dermatan 4-sulfotransferase 1 [K08105; EC 2.8.2.35]
  chst15a (103044555): N-acetylgalactosamine 4-sulfate 6-O-sulfotransferase [K08106; EC 2.8.2.33]
  111191342: N-acetylgalactosamine 4-sulfate 6-O-sulfotransferase [K08106; EC 2.8.2.33]

Modules complete in this genome
  Glycosaminoglycan biosynthesis, linkage tetrasaccharide (M00057)
  Glycosaminoglycan biosynthesis, chondroitin sulfate backbone (M00058)
